Organism: Saccharum spontaneum
Source: MapMan bin assignment (PLAZA 5.0)

Integrin-like protein (4):
Sspon.01G0005670-3C, Sspon.01G0005670-2B, Sspon.01G0005670-1A, Sspon.01G0005670-4D

Microtubule - linkage regulator (4):
Sspon.03G0001280-1A, Sspon.03G0001280-4D, Sspon.03G0001280-3C, Sspon.03G0001280-2B

MapMan bin: Cytoskeleton organisation > cytoskeleton-plasma membrane-cell wall interface
Identifier: 20.6
Parent bin: Cytoskeleton organisation
Child terms with annotated genes: Cytoskeleton organisation > cytoskeleton-plasma membrane-cell wall interface > integrin-like protein (AT14a) (4); Cytoskeleton organisation > cytoskeleton-plasma membrane-cell wall interface > microtubule - plasma membrane linkage regulator (IQD13) (4)
